Pentose and glucuronate interconversions - Oxyplasma meridianum
KEGG pathway omr00040
Organism: Oxyplasma meridianum (Prokaryotes > Archaea > Thermoplasmatota > Oxyplasma)
Derived from the reference map by orthology, which does not show that the pathway is active here.
Only part of this genome's gene assignments is listed here.
Class: Metabolism > Carbohydrate metabolism

## Reactions
D-Ribulose 5-phosphate <=> D-Xylulose 5-phosphate (R01529, EC 5.1.3.1). Catalysed by ribulose-phosphate 3-epimerase: rpe (OXIME_000015).
